Protein lipoylation via exogenous pathway in Lactococcus garvieae Lg2

Class: Protein modification. Proteins placed by automatic annotation (unreviewed entries).

Sub-pathway: protein N(6)-(lipoyl)lysine from lipoate
Step 1 of 2: lipoate--protein ligase (EC 6.3.1.20). Genes: LCGL_0033 (F9VGL0)
  L-lysyl-[lipoyl-carrier protein] + (R)-lipoate + ATP = N(6)-[(R)-lipoyl]-L-lysyl-[lipoyl-carrier protein] + AMP + diphosphate + H(+) [RHEA:49288]
